Pathway: Virion - Hepatitis viruses - Lates calcarifer (barramundi perch)
KEGG pathway lcf03272
Organism: Lates calcarifer (barramundi perch) (Eukaryotes > Animals > Fishes > other Teleostei)
Derived from the reference map by orthology, which does not show that the pathway is active here.
Class: Genetic Information Processing > Information processing in viruses

Genes:
- 108900584: dipeptidyl peptidase 4 isoform X1 [K01278; EC 3.4.14.5]
- fap (108901051): dipeptidyl peptidase 4 [K01278; EC 3.4.14.5]
- egfra (108883329): epidermal growth factor receptor [K04361; EC 2.7.10.1]
- 108894667: melanoma receptor tyrosine-protein kinase [K04361; EC 2.7.10.1]
- 108873146: claudin-34 [K06087]
- 108874417: claudin-7 [K06087]
- cldn23l (108874837): claudin-23 isoform X1 [K06087]
- cldn11a (108875076): claudin-11a [K06087]
- cldn8.1 (108875973): claudin-8 [K06087]
- cldn8.2 (108876060): claudin-8 [K06087]
- 108876174: claudin-4 [K06087]
- 108876175: claudin-4-like [K06087]
- cldnj (108876176): claudin j [K06087]
- 108876177: LOW QUALITY PROTEIN: uncharacterized protein LOC108876177 [K06087]
- 108876178: claudin-4 [K06087]
- 108876233: claudin-3 [K06087]
- 108876235: claudin-3 [K06087]
- 108876236: claudin-3 [K06087]
- cldn19 (108877520): claudin-19 isoform X1 [K06087]
- cldn26 (108878683): putative claudin-24 [K06087]
- 108878889: claudin-18 [K06087]
- cldn34a (108878893): claudin-34 [K06087]
- 108878907: putative claudin-24 [K06087]
- cldn7a (108879422): claudin-7-A [K06087]
- cldn10a (108880185): claudin-10a [K06087]
- cldn10e (108880195): claudin-10 [K06087]
- cldn10d (108880196): claudin-10 [K06087]
- 108880198: claudin-10 [K06087]
- 108881137: LOW QUALITY PROTEIN: putative claudin-24 [K06087]
- 108881306: claudin-1 [K06087]
- 108881506: claudin-10-like [K06087]
- cldn10l2 (108881510): claudin-10 [K06087]
- 108881511: claudin-10 [K06087]
- cldn5a (108881751): claudin 5a [K06087]
- 108882217: claudin-20-like [K06087]
- cldn15la (108882460): claudin 15-like a [K06087]
- cldn18 (108883723): claudin-18 [K06087]
- cldn1 (108883740): claudin-1 [K06087]
- 108885003: claudin-11 [K06087]
- 108885442: claudin-9-like [K06087]
- 108886047: LOW QUALITY PROTEIN: claudin-23-like [K06087]
- 108886064: claudin-9 [K06087]
- 108888379: LOW QUALITY PROTEIN: claudin-20-like [K06087]
- cldn12 (108889585): claudin-12 [K06087]
- 108893256: claudin-4-like [K06087]
- 108893371: claudin-7-A [K06087]
- 108893651: claudin-18-like [K06087]
- 108893807: LOW QUALITY PROTEIN: claudin-like protein ZF-A89 [K06087]
- cldn29 (108893808): claudin 29 [K06087]
- cldn15b (108893919): claudin-15b [K06087]
- 108894059: claudin-3 [K06087]
- 108894066: claudin-4 [K06087]
- cldn2 (108895106): claudin-2 [K06087]
- cldn5b (108895641): claudin-5b [K06087]
- 108897993: claudin-20 [K06087]
- 108900568: claudin-14 [K06087]
- cldn15a (108902441): claudin-15a [K06087]
- cldnk (108902690): claudin k [K06087]
- cldn35 (108903125): claudin-4 [K06087]
- oclnb (108878001): uncharacterized protein oclnb [K06088]
- si:ch73-61d6.3 (108896519): occludin isoform X2 [K06088]
- oclna (108897636): occludin [K06088]
- hspg2 (108888875): LOW QUALITY PROTEIN: basement membrane-specific heparan sulfate proteoglycan core protein [K06255]
- cd9a (108875178): CD9 molecule a isoform X1 [K06460]
- zgc:65811 (108877619): CD9 antigen isoform X1 [K06460]
- 108895889: CD9 antigen isoform X1 [K06460]
- cd63 (108883972): CD63 antigen [K06497]
- 108901694: CD63 antigen-like [K06497]
- 108876700: CD81 antigen [K06508]
- 108880522: CD81 antigen isoform X1 [K06508]
- lamp1a (108888010): lysosome-associated membrane glycoprotein 1a [K06528]
- lamp2 (108895403): LOW QUALITY PROTEIN: lysosome-associated membrane glycoprotein 2 [K06528]
- lamp1b (108901092): LOW QUALITY PROTEIN: lysosome-associated membrane glycoprotein 1b [K06528]
- 108884661: LOW QUALITY PROTEIN: tumor-associated calcium signal transducer 2 [K06737]
- 108893023: tumor-associated calcium signal transducer 2 isoform X1 [K06737]
- 108895686: epithelial cell adhesion molecule-like [K06737]
- tsg101a (108875415): tumor susceptibility 101a [K12183]
- chmp4ba (108884389): charged multivesicular body protein 4b [K12194]
- 108891678: charged multivesicular body protein 4b [K12194]
- 108901941: charged multivesicular body protein 4c [K12194]
- 108879104: vacuolar protein sorting-associated protein 4B [K12196]
- vps4b (108883439): vacuolar protein sorting-associated protein 4B isoform X1 [K12196]
- vps4a (108901938): vacuolar protein sorting-associated protein 4A [K12196]
- 108882750: charged multivesicular body protein 1b-2 [K12197]
- 108893704: charged multivesicular body protein 1b [K12197]
- chmp1a (108901940): charged multivesicular body protein 1a [K12197]
- pdcd6ip (108897806): programmed cell death 6-interacting protein isoform X1 [K12200]
- ldlrb (108875926): low-density lipoprotein receptor [K12473]
- ldlra (108898678): LOW QUALITY PROTEIN: low density lipoprotein receptor a [K12473]
- scarb1 (108895532): scavenger receptor class B member 1 isoform X1 [K13885]
- slc10a1 (108887264): sodium\/bile acid cotransporter [K14341]
- 108892576: sodium\/bile acid cotransporter [K14341]
- chmp7 (108878353): charged multivesicular body protein 7 [K15053]
- ist1 (108889697): vacuolar protein sorting-associated protein IST1 [K19476]
- tgoln2 (108878566): trans-Golgi network integral membrane protein [K27870]
